AGORA2 Stobaculum longum ACC2: Reactions with no subsystem
Organism: Stobaculum longum ACC2
1 reaction.

- 0.0030965 10-Formyltetrahydrofolate + 0.0030965 2-Demethylmenaquinone 8 + 0.0030965 5-Methyltetrahydrofolate + 0.0030965 acyl carrier protein + 0.025011 Peptidoglycan polymer (n subunits) + 0.0030965 Adenosylcobalamin + 0.42793 L-alanine + 0.0030965 S-Adenosyl-L-methionine + 0.2467 L-arginine + 0.20083 L-asparagine + 0.20083 L-aspartate + 40.1102 ATP + 0.0030965 calcium(2+) + 0.0030965 Chloride + 0.010648 cardiolipin (tetraoctadecanoyl, n-C18:0) + 0.010648 cardiolipin (14-methyl-hexadecanoyl, anteiso-C17) + 0.010648 cardiolipin (15-methyl-hexadecanoyl, iso-C17) + 0.0030965 Coenzyme A + 0.0030965 Co2+ + 0.084104 CTP + 0.0030965 Cu2+ + 0.076147 L-cysteine + 0.014354 dATP + 0.017686 dCTP + 0.017686 dGTP + DNA replication + 0.014354 dTTP + 0.0030965 Flavin adenine dinucleotide oxidized + 0.0030965 Fe2+ + 0.0030965 Fe3+ + 0.21909 L-glutamine + 0.21909 L-glutamate + 0.50987 Glycine + 0.001806 glycerol teichoic acid (n=45), linked, unsubstituted + 0.001806 glycerol teichoic acid (n=45), linked, D-ala substituted + 0.001806 glycerol teichoic acid (n=45), linked, glucose substituted + 0.0030965 Reduced glutathione + 0.13541 GTP + 35.5403 Water + 0.079264 L-histidine + 0.2418 L-isoleucine + 0.0030965 potassium + 0.37539 L-leucine + 0.28544 L-lysine + 0.1278 L-methionine + 0.0030965 magnesium + 0.0030965 Mn2+ + 0.0030965 Menaquinone 8 + 0.0030965 Nicotinamide adenine dinucleotide + 0.0030965 Nicotinamide adenine dinucleotide phosphate + 0.010648 phosphatidylethanolamine (dioctadecanoyl, n-C18:0) + 0.010648 Phosphatidylethanolamine (14-methyl-hexadecanoyl, anteiso-C17) + 0.010648 Phosphatidylethanolamine (15-methyl-hexadecanoyl, iso-C17) + 0.010648 Phosphatidylglycerol (dioctadecanoyl, n-C18:0) + 0.010648 Phosphatidylglycerol (14-methyl-hexadecanoyl, anteiso-C17) + 0.010648 Phosphatidylglycerol (15-methyl-hexadecanoyl, iso-C17) + 0.15452 L-phenylalanine + 0.0030965 Protoheme + 0.18435 L-proline + Protein biosynthesis + 0.0030965 Putrescine + 0.0030965 Pyridoxal 5-phosphate + 0.0030965 Ubiquinone-8 + 0.0030965 Riboflavin + RNA transcription + 0.17946 L-serine + 0.0030965 Siroheme + 0.0030965 sulfate + 0.0030965 Spermidine + 0.001885 minor teichoic acid (acetylgalactosamine glucose phosphate, n=30) + 0.0030965 5,6,7,8-Tetrahydrofolate + 0.0030965 Thiamine diphosphate + 0.21107 L-threonine + 0.047202 L-tryptophan + 0.12068 L-tyrosine + 0.025011 Undecaprenyl diphosphate + 0.090832 UTP + 0.35223 L-valine + 0.0030965 Zinc -> 0.025011 Peptidoglycan polymer (n-1 subunits) + 40 ADP + 0.0030965 apoprotein + Produced biomass + 0.0030965 Cobinamide + 0.0030965 5,6-Dimethylbenzimidazole + 40 proton + 39.9969 hydrogenphosphate + 0.4846 Diphosphate in the cytoplasm. bio1, no gene assigned.